Target: ANAPC13
Organism: Homo sapiens
Evidence: text mining, prediction, high-throughput screens or automatic expansion of pathway diagrams; not curated as such by hand
Identifier: Q9BS18
Protein name: Anaphase-promoting complex subunit 13

Text-mined or predicted regulation:
Transcription factors without a cited paper, each regulates transcription of ANAPC13: CEBPA, CTCF, ETS1, FOXA1, GATA3, MITF, STAT1, TFAP2C [PAZAR, DoRothEA confidence D]; ETV1 [ReMap, DoRothEA confidence D]; TCF4 [ENCODE-proximal]